Reactions with no subsystem in Zygosaccharomyces rouxii (part 15 of 18)
Subsystem of ecModel_batch_improved (Yeast-Species-GEMs, ec_Zygosaccharomyces_rouxii_GEM), a genome-scale metabolic model of Zygosaccharomyces rouxii. It holds 3297 reactions and 568 genes.

2814. 1-phosphatidyl-1D-myo-inositol (1-16:0, 2-18:1) transport, ER membrane-nucleus
   1-phosphatidyl-1D-myo-inositol (1-16:0, 2-18:1) [endoplasmic reticulum membrane] → 1-phosphatidyl-1D-myo-inositol (1-16:0, 2-18:1) [nucleus]

2815. 1-phosphatidyl-1D-myo-inositol (1-16:0, 2-18:1) transport, ER membrane-nucleus (reversible)
   1-phosphatidyl-1D-myo-inositol (1-16:0, 2-18:1) [nucleus] → 1-phosphatidyl-1D-myo-inositol (1-16:0, 2-18:1) [endoplasmic reticulum membrane]

2816. 1-phosphatidyl-1D-myo-inositol (1-16:0, 2-18:1) transport, cytoplasm-ER membrane (reversible)
   1-phosphatidyl-1D-myo-inositol (1-16:0, 2-18:1) [endoplasmic reticulum membrane] → 1-phosphatidyl-1D-myo-inositol (1-16:0, 2-18:1) [cytoplasm]

2817. 1-phosphatidyl-1D-myo-inositol (1-16:1, 2-18:1) transport, cytoplasm-ER membrane
   1-phosphatidyl-1D-myo-inositol (1-16:1, 2-18:1) [cytoplasm] → 1-phosphatidyl-1D-myo-inositol (1-16:1, 2-18:1) [endoplasmic reticulum membrane]

2818. 1-phosphatidyl-1D-myo-inositol (1-16:1, 2-18:1) transport, ER membrane-Golgi membrane
   1-phosphatidyl-1D-myo-inositol (1-16:1, 2-18:1) [endoplasmic reticulum membrane] → 1-phosphatidyl-1D-myo-inositol (1-16:1, 2-18:1) [Golgi membrane]

2819. 1-phosphatidyl-1D-myo-inositol (1-16:1, 2-18:1) transport, ER membrane-Golgi membrane (reversible)
   1-phosphatidyl-1D-myo-inositol (1-16:1, 2-18:1) [Golgi membrane] → 1-phosphatidyl-1D-myo-inositol (1-16:1, 2-18:1) [endoplasmic reticulum membrane]

2820. 1-phosphatidyl-1D-myo-inositol (1-16:1, 2-18:1) transport, ER membrane-vacuolar membrane
   1-phosphatidyl-1D-myo-inositol (1-16:1, 2-18:1) [endoplasmic reticulum membrane] → 1-phosphatidyl-1D-myo-inositol (1-16:1, 2-18:1) [vacuolar membrane]

2821. 1-phosphatidyl-1D-myo-inositol (1-16:1, 2-18:1) transport, ER membrane-vacuolar membrane (reversible)
   1-phosphatidyl-1D-myo-inositol (1-16:1, 2-18:1) [vacuolar membrane] → 1-phosphatidyl-1D-myo-inositol (1-16:1, 2-18:1) [endoplasmic reticulum membrane]

2822. 1-phosphatidyl-1D-myo-inositol (1-16:1, 2-18:1) transport, ER membrane-cell envelope
   1-phosphatidyl-1D-myo-inositol (1-16:1, 2-18:1) [endoplasmic reticulum membrane] → 1-phosphatidyl-1D-myo-inositol (1-16:1, 2-18:1) [cell envelope]

2823. 1-phosphatidyl-1D-myo-inositol (1-16:1, 2-18:1) transport, ER membrane-cell envelope (reversible)
   1-phosphatidyl-1D-myo-inositol (1-16:1, 2-18:1) [cell envelope] → 1-phosphatidyl-1D-myo-inositol (1-16:1, 2-18:1) [endoplasmic reticulum membrane]

2824. 1-phosphatidyl-1D-myo-inositol (1-16:1, 2-18:1) transport, ER membrane-nucleus
   1-phosphatidyl-1D-myo-inositol (1-16:1, 2-18:1) [endoplasmic reticulum membrane] → 1-phosphatidyl-1D-myo-inositol (1-16:1, 2-18:1) [nucleus]

2825. 1-phosphatidyl-1D-myo-inositol (1-16:1, 2-18:1) transport, ER membrane-nucleus (reversible)
   1-phosphatidyl-1D-myo-inositol (1-16:1, 2-18:1) [nucleus] → 1-phosphatidyl-1D-myo-inositol (1-16:1, 2-18:1) [endoplasmic reticulum membrane]

2826. 1-phosphatidyl-1D-myo-inositol (1-16:1, 2-18:1) transport, cytoplasm-ER membrane (reversible)
   1-phosphatidyl-1D-myo-inositol (1-16:1, 2-18:1) [endoplasmic reticulum membrane] → 1-phosphatidyl-1D-myo-inositol (1-16:1, 2-18:1) [cytoplasm]

2827. 1-phosphatidyl-1D-myo-inositol (1-18:1, 2-18:1) transport, cytoplasm-ER membrane
   1-phosphatidyl-1D-myo-inositol (1-18:1, 2-18:1) [cytoplasm] → 1-phosphatidyl-1D-myo-inositol (1-18:1, 2-18:1) [endoplasmic reticulum membrane]

2828. 1-phosphatidyl-1D-myo-inositol (1-18:1, 2-18:1) transport, ER membrane-Golgi membrane
   1-phosphatidyl-1D-myo-inositol (1-18:1, 2-18:1) [endoplasmic reticulum membrane] → 1-phosphatidyl-1D-myo-inositol (1-18:1, 2-18:1) [Golgi membrane]

2829. 1-phosphatidyl-1D-myo-inositol (1-18:1, 2-18:1) transport, ER membrane-Golgi membrane (reversible)
   1-phosphatidyl-1D-myo-inositol (1-18:1, 2-18:1) [Golgi membrane] → 1-phosphatidyl-1D-myo-inositol (1-18:1, 2-18:1) [endoplasmic reticulum membrane]

2830. 1-phosphatidyl-1D-myo-inositol (1-18:1, 2-18:1) transport, ER membrane-vacuolar membrane
   1-phosphatidyl-1D-myo-inositol (1-18:1, 2-18:1) [endoplasmic reticulum membrane] → 1-phosphatidyl-1D-myo-inositol (1-18:1, 2-18:1) [vacuolar membrane]

2831. 1-phosphatidyl-1D-myo-inositol (1-18:1, 2-18:1) transport, ER membrane-vacuolar membrane (reversible)
   1-phosphatidyl-1D-myo-inositol (1-18:1, 2-18:1) [vacuolar membrane] → 1-phosphatidyl-1D-myo-inositol (1-18:1, 2-18:1) [endoplasmic reticulum membrane]

2832. 1-phosphatidyl-1D-myo-inositol (1-18:1, 2-18:1) transport, ER membrane-cell envelope
   1-phosphatidyl-1D-myo-inositol (1-18:1, 2-18:1) [endoplasmic reticulum membrane] → 1-phosphatidyl-1D-myo-inositol (1-18:1, 2-18:1) [cell envelope]

2833. 1-phosphatidyl-1D-myo-inositol (1-18:1, 2-18:1) transport, ER membrane-cell envelope (reversible)
   1-phosphatidyl-1D-myo-inositol (1-18:1, 2-18:1) [cell envelope] → 1-phosphatidyl-1D-myo-inositol (1-18:1, 2-18:1) [endoplasmic reticulum membrane]

2834. 1-phosphatidyl-1D-myo-inositol (1-18:1, 2-18:1) transport, ER membrane-nucleus
   1-phosphatidyl-1D-myo-inositol (1-18:1, 2-18:1) [endoplasmic reticulum membrane] → 1-phosphatidyl-1D-myo-inositol (1-18:1, 2-18:1) [nucleus]

2835. 1-phosphatidyl-1D-myo-inositol (1-18:1, 2-18:1) transport, ER membrane-nucleus (reversible)
   1-phosphatidyl-1D-myo-inositol (1-18:1, 2-18:1) [nucleus] → 1-phosphatidyl-1D-myo-inositol (1-18:1, 2-18:1) [endoplasmic reticulum membrane]

2836. 1-phosphatidyl-1D-myo-inositol (1-18:1, 2-18:1) transport, cytoplasm-ER membrane (reversible)
   1-phosphatidyl-1D-myo-inositol (1-18:1, 2-18:1) [endoplasmic reticulum membrane] → 1-phosphatidyl-1D-myo-inositol (1-18:1, 2-18:1) [cytoplasm]

2837. sn-glycero-3-phosphocholine transport, ER membrane-cytoplasm
   sn-glycero-3-phosphocholine [endoplasmic reticulum membrane] → sn-glycero-3-phosphocholine [cytoplasm]

2838. sn-glycero-3-phosphocholine transport, ER membrane-cytoplasm (reversible)
   sn-glycero-3-phosphocholine [cytoplasm] → sn-glycero-3-phosphocholine [endoplasmic reticulum membrane]

2839. 1-phosphatidyl-1D-myo-inositol 4,5-bisphosphate (1-16:0, 2-16:1) transport, cell envelope-cytoplasm
   1-phosphatidyl-1D-myo-inositol 4,5-bisphosphate (1-16:0, 2-16:1) [cell envelope] → 1-phosphatidyl-1D-myo-inositol 4,5-bisphosphate (1-16:0, 2-16:1) [cytoplasm]

2840. 1-phosphatidyl-1D-myo-inositol 4,5-bisphosphate (1-16:0, 2-16:1) transport, cell envelope-cytoplasm (reversible)
   1-phosphatidyl-1D-myo-inositol 4,5-bisphosphate (1-16:0, 2-16:1) [cytoplasm] → 1-phosphatidyl-1D-myo-inositol 4,5-bisphosphate (1-16:0, 2-16:1) [cell envelope]

2841. 1-phosphatidyl-1D-myo-inositol 4,5-bisphosphate (1-16:0, 2-16:1) transport, cell envelope-ER membrane
   1-phosphatidyl-1D-myo-inositol 4,5-bisphosphate (1-16:0, 2-16:1) [cell envelope] → 1-phosphatidyl-1D-myo-inositol 4,5-bisphosphate (1-16:0, 2-16:1) [endoplasmic reticulum membrane]

2842. 1-phosphatidyl-1D-myo-inositol 4,5-bisphosphate (1-16:0, 2-16:1) transport, cell envelope-ER membrane (reversible)
   1-phosphatidyl-1D-myo-inositol 4,5-bisphosphate (1-16:0, 2-16:1) [endoplasmic reticulum membrane] → 1-phosphatidyl-1D-myo-inositol 4,5-bisphosphate (1-16:0, 2-16:1) [cell envelope]

2843. 1-phosphatidyl-1D-myo-inositol 4,5-bisphosphate (1-16:0, 2-16:1) transport, nucleus-cytoplasm (reversible)
   1-phosphatidyl-1D-myo-inositol 4,5-bisphosphate (1-16:0, 2-16:1) [cytoplasm] → 1-phosphatidyl-1D-myo-inositol 4,5-bisphosphate (1-16:0, 2-16:1) [nucleus]

2844. 1-phosphatidyl-1D-myo-inositol 4,5-bisphosphate (1-16:0, 2-16:1) transport, nucleus-cytoplasm
   1-phosphatidyl-1D-myo-inositol 4,5-bisphosphate (1-16:0, 2-16:1) [nucleus] → 1-phosphatidyl-1D-myo-inositol 4,5-bisphosphate (1-16:0, 2-16:1) [cytoplasm]

2845. 1-phosphatidyl-1D-myo-inositol 4,5-bisphosphate (1-16:1, 2-16:1) transport, cell envelope-cytoplasm
   1-phosphatidyl-1D-myo-inositol 4,5-bisphosphate (1-16:1, 2-16:1) [cell envelope] → 1-phosphatidyl-1D-myo-inositol 4,5-bisphosphate (1-16:1, 2-16:1) [cytoplasm]

2846. 1-phosphatidyl-1D-myo-inositol 4,5-bisphosphate (1-16:1, 2-16:1) transport, cell envelope-cytoplasm (reversible)
   1-phosphatidyl-1D-myo-inositol 4,5-bisphosphate (1-16:1, 2-16:1) [cytoplasm] → 1-phosphatidyl-1D-myo-inositol 4,5-bisphosphate (1-16:1, 2-16:1) [cell envelope]

2847. 1-phosphatidyl-1D-myo-inositol 4,5-bisphosphate (1-16:1, 2-16:1) transport, cell envelope-ER membrane
   1-phosphatidyl-1D-myo-inositol 4,5-bisphosphate (1-16:1, 2-16:1) [cell envelope] → 1-phosphatidyl-1D-myo-inositol 4,5-bisphosphate (1-16:1, 2-16:1) [endoplasmic reticulum membrane]

2848. 1-phosphatidyl-1D-myo-inositol 4,5-bisphosphate (1-16:1, 2-16:1) transport, cell envelope-ER membrane (reversible)
   1-phosphatidyl-1D-myo-inositol 4,5-bisphosphate (1-16:1, 2-16:1) [endoplasmic reticulum membrane] → 1-phosphatidyl-1D-myo-inositol 4,5-bisphosphate (1-16:1, 2-16:1) [cell envelope]

2849. 1-phosphatidyl-1D-myo-inositol 4,5-bisphosphate (1-16:1, 2-16:1) transport, nucleus-cytoplasm (reversible)
   1-phosphatidyl-1D-myo-inositol 4,5-bisphosphate (1-16:1, 2-16:1) [cytoplasm] → 1-phosphatidyl-1D-myo-inositol 4,5-bisphosphate (1-16:1, 2-16:1) [nucleus]

2850. 1-phosphatidyl-1D-myo-inositol 4,5-bisphosphate (1-16:1, 2-16:1) transport, nucleus-cytoplasm
   1-phosphatidyl-1D-myo-inositol 4,5-bisphosphate (1-16:1, 2-16:1) [nucleus] → 1-phosphatidyl-1D-myo-inositol 4,5-bisphosphate (1-16:1, 2-16:1) [cytoplasm]

2851. 1-phosphatidyl-1D-myo-inositol 4,5-bisphosphate (1-18:0, 2-16:1) transport, cell envelope-cytoplasm
   1-phosphatidyl-1D-myo-inositol 4,5-bisphosphate (1-18:0, 2-16:1) [cell envelope] → 1-phosphatidyl-1D-myo-inositol 4,5-bisphosphate (1-18:0, 2-16:1) [cytoplasm]

2852. 1-phosphatidyl-1D-myo-inositol 4,5-bisphosphate (1-18:0, 2-16:1) transport, cell envelope-cytoplasm (reversible)
   1-phosphatidyl-1D-myo-inositol 4,5-bisphosphate (1-18:0, 2-16:1) [cytoplasm] → 1-phosphatidyl-1D-myo-inositol 4,5-bisphosphate (1-18:0, 2-16:1) [cell envelope]

2853. 1-phosphatidyl-1D-myo-inositol 4,5-bisphosphate (1-18:0, 2-16:1) transport, cell envelope-ER membrane
   1-phosphatidyl-1D-myo-inositol 4,5-bisphosphate (1-18:0, 2-16:1) [cell envelope] → 1-phosphatidyl-1D-myo-inositol 4,5-bisphosphate (1-18:0, 2-16:1) [endoplasmic reticulum membrane]

2854. 1-phosphatidyl-1D-myo-inositol 4,5-bisphosphate (1-18:0, 2-16:1) transport, cell envelope-ER membrane (reversible)
   1-phosphatidyl-1D-myo-inositol 4,5-bisphosphate (1-18:0, 2-16:1) [endoplasmic reticulum membrane] → 1-phosphatidyl-1D-myo-inositol 4,5-bisphosphate (1-18:0, 2-16:1) [cell envelope]

2855. 1-phosphatidyl-1D-myo-inositol 4,5-bisphosphate (1-18:0, 2-16:1) transport, nucleus-cytoplasm (reversible)
   1-phosphatidyl-1D-myo-inositol 4,5-bisphosphate (1-18:0, 2-16:1) [cytoplasm] → 1-phosphatidyl-1D-myo-inositol 4,5-bisphosphate (1-18:0, 2-16:1) [nucleus]

2856. 1-phosphatidyl-1D-myo-inositol 4,5-bisphosphate (1-18:0, 2-16:1) transport, nucleus-cytoplasm
   1-phosphatidyl-1D-myo-inositol 4,5-bisphosphate (1-18:0, 2-16:1) [nucleus] → 1-phosphatidyl-1D-myo-inositol 4,5-bisphosphate (1-18:0, 2-16:1) [cytoplasm]

2857. 1-phosphatidyl-1D-myo-inositol 4,5-bisphosphate (1-18:1, 2-16:1) transport, cell envelope-cytoplasm
   1-phosphatidyl-1D-myo-inositol 4,5-bisphosphate (1-18:1, 2-16:1) [cell envelope] → 1-phosphatidyl-1D-myo-inositol 4,5-bisphosphate (1-18:1, 2-16:1) [cytoplasm]

2858. 1-phosphatidyl-1D-myo-inositol 4,5-bisphosphate (1-18:1, 2-16:1) transport, cell envelope-cytoplasm (reversible)
   1-phosphatidyl-1D-myo-inositol 4,5-bisphosphate (1-18:1, 2-16:1) [cytoplasm] → 1-phosphatidyl-1D-myo-inositol 4,5-bisphosphate (1-18:1, 2-16:1) [cell envelope]

2859. 1-phosphatidyl-1D-myo-inositol 4,5-bisphosphate (1-18:1, 2-16:1) transport, cell envelope-ER membrane
   1-phosphatidyl-1D-myo-inositol 4,5-bisphosphate (1-18:1, 2-16:1) [cell envelope] → 1-phosphatidyl-1D-myo-inositol 4,5-bisphosphate (1-18:1, 2-16:1) [endoplasmic reticulum membrane]

2860. 1-phosphatidyl-1D-myo-inositol 4,5-bisphosphate (1-18:1, 2-16:1) transport, cell envelope-ER membrane (reversible)
   1-phosphatidyl-1D-myo-inositol 4,5-bisphosphate (1-18:1, 2-16:1) [endoplasmic reticulum membrane] → 1-phosphatidyl-1D-myo-inositol 4,5-bisphosphate (1-18:1, 2-16:1) [cell envelope]

2861. 1-phosphatidyl-1D-myo-inositol 4,5-bisphosphate (1-18:1, 2-16:1) transport, nucleus-cytoplasm (reversible)
   1-phosphatidyl-1D-myo-inositol 4,5-bisphosphate (1-18:1, 2-16:1) [cytoplasm] → 1-phosphatidyl-1D-myo-inositol 4,5-bisphosphate (1-18:1, 2-16:1) [nucleus]

2862. 1-phosphatidyl-1D-myo-inositol 4,5-bisphosphate (1-18:1, 2-16:1) transport, nucleus-cytoplasm
   1-phosphatidyl-1D-myo-inositol 4,5-bisphosphate (1-18:1, 2-16:1) [nucleus] → 1-phosphatidyl-1D-myo-inositol 4,5-bisphosphate (1-18:1, 2-16:1) [cytoplasm]

2863. 1-phosphatidyl-1D-myo-inositol 4,5-bisphosphate (1-16:0, 2-18:1) transport, cell envelope-cytoplasm
   1-phosphatidyl-1D-myo-inositol 4,5-bisphosphate (1-16:0, 2-18:1) [cell envelope] → 1-phosphatidyl-1D-myo-inositol 4,5-bisphosphate (1-16:0, 2-18:1) [cytoplasm]

2864. 1-phosphatidyl-1D-myo-inositol 4,5-bisphosphate (1-16:0, 2-18:1) transport, cell envelope-cytoplasm (reversible)
   1-phosphatidyl-1D-myo-inositol 4,5-bisphosphate (1-16:0, 2-18:1) [cytoplasm] → 1-phosphatidyl-1D-myo-inositol 4,5-bisphosphate (1-16:0, 2-18:1) [cell envelope]

2865. 1-phosphatidyl-1D-myo-inositol 4,5-bisphosphate (1-16:0, 2-18:1) transport, cell envelope-ER membrane
   1-phosphatidyl-1D-myo-inositol 4,5-bisphosphate (1-16:0, 2-18:1) [cell envelope] → 1-phosphatidyl-1D-myo-inositol 4,5-bisphosphate (1-16:0, 2-18:1) [endoplasmic reticulum membrane]

2866. 1-phosphatidyl-1D-myo-inositol 4,5-bisphosphate (1-16:0, 2-18:1) transport, cell envelope-ER membrane (reversible)
   1-phosphatidyl-1D-myo-inositol 4,5-bisphosphate (1-16:0, 2-18:1) [endoplasmic reticulum membrane] → 1-phosphatidyl-1D-myo-inositol 4,5-bisphosphate (1-16:0, 2-18:1) [cell envelope]

2867. 1-phosphatidyl-1D-myo-inositol 4,5-bisphosphate (1-16:0, 2-18:1) transport, nucleus-cytoplasm (reversible)
   1-phosphatidyl-1D-myo-inositol 4,5-bisphosphate (1-16:0, 2-18:1) [cytoplasm] → 1-phosphatidyl-1D-myo-inositol 4,5-bisphosphate (1-16:0, 2-18:1) [nucleus]

2868. 1-phosphatidyl-1D-myo-inositol 4,5-bisphosphate (1-16:0, 2-18:1) transport, nucleus-cytoplasm
   1-phosphatidyl-1D-myo-inositol 4,5-bisphosphate (1-16:0, 2-18:1) [nucleus] → 1-phosphatidyl-1D-myo-inositol 4,5-bisphosphate (1-16:0, 2-18:1) [cytoplasm]

2869. 1-phosphatidyl-1D-myo-inositol 4,5-bisphosphate (1-16:1, 2-18:1) transport, cell envelope-cytoplasm
   1-phosphatidyl-1D-myo-inositol 4,5-bisphosphate (1-16:1, 2-18:1) [cell envelope] → 1-phosphatidyl-1D-myo-inositol 4,5-bisphosphate (1-16:1, 2-18:1) [cytoplasm]

2870. 1-phosphatidyl-1D-myo-inositol 4,5-bisphosphate (1-16:1, 2-18:1) transport, cell envelope-cytoplasm (reversible)
   1-phosphatidyl-1D-myo-inositol 4,5-bisphosphate (1-16:1, 2-18:1) [cytoplasm] → 1-phosphatidyl-1D-myo-inositol 4,5-bisphosphate (1-16:1, 2-18:1) [cell envelope]

2871. 1-phosphatidyl-1D-myo-inositol 4,5-bisphosphate (1-16:1, 2-18:1) transport, cell envelope-ER membrane
   1-phosphatidyl-1D-myo-inositol 4,5-bisphosphate (1-16:1, 2-18:1) [cell envelope] → 1-phosphatidyl-1D-myo-inositol 4,5-bisphosphate (1-16:1, 2-18:1) [endoplasmic reticulum membrane]

2872. 1-phosphatidyl-1D-myo-inositol 4,5-bisphosphate (1-16:1, 2-18:1) transport, cell envelope-ER membrane (reversible)
   1-phosphatidyl-1D-myo-inositol 4,5-bisphosphate (1-16:1, 2-18:1) [endoplasmic reticulum membrane] → 1-phosphatidyl-1D-myo-inositol 4,5-bisphosphate (1-16:1, 2-18:1) [cell envelope]

2873. 1-phosphatidyl-1D-myo-inositol 4,5-bisphosphate (1-16:1, 2-18:1) transport, nucleus-cytoplasm (reversible)
   1-phosphatidyl-1D-myo-inositol 4,5-bisphosphate (1-16:1, 2-18:1) [cytoplasm] → 1-phosphatidyl-1D-myo-inositol 4,5-bisphosphate (1-16:1, 2-18:1) [nucleus]

2874. 1-phosphatidyl-1D-myo-inositol 4,5-bisphosphate (1-16:1, 2-18:1) transport, nucleus-cytoplasm
   1-phosphatidyl-1D-myo-inositol 4,5-bisphosphate (1-16:1, 2-18:1) [nucleus] → 1-phosphatidyl-1D-myo-inositol 4,5-bisphosphate (1-16:1, 2-18:1) [cytoplasm]

2875. 1-phosphatidyl-1D-myo-inositol 4,5-bisphosphate (1-18:0, 2-18:1) transport, cell envelope-cytoplasm
   1-phosphatidyl-1D-myo-inositol 4,5-bisphosphate (1-18:0, 2-18:1) [cell envelope] → 1-phosphatidyl-1D-myo-inositol 4,5-bisphosphate (1-18:0, 2-18:1) [cytoplasm]

2876. 1-phosphatidyl-1D-myo-inositol 4,5-bisphosphate (1-18:0, 2-18:1) transport, cell envelope-cytoplasm (reversible)
   1-phosphatidyl-1D-myo-inositol 4,5-bisphosphate (1-18:0, 2-18:1) [cytoplasm] → 1-phosphatidyl-1D-myo-inositol 4,5-bisphosphate (1-18:0, 2-18:1) [cell envelope]

2877. 1-phosphatidyl-1D-myo-inositol 4,5-bisphosphate (1-18:0, 2-18:1) transport, cell envelope-ER membrane
   1-phosphatidyl-1D-myo-inositol 4,5-bisphosphate (1-18:0, 2-18:1) [cell envelope] → 1-phosphatidyl-1D-myo-inositol 4,5-bisphosphate (1-18:0, 2-18:1) [endoplasmic reticulum membrane]

2878. 1-phosphatidyl-1D-myo-inositol 4,5-bisphosphate (1-18:0, 2-18:1) transport, cell envelope-ER membrane (reversible)
   1-phosphatidyl-1D-myo-inositol 4,5-bisphosphate (1-18:0, 2-18:1) [endoplasmic reticulum membrane] → 1-phosphatidyl-1D-myo-inositol 4,5-bisphosphate (1-18:0, 2-18:1) [cell envelope]

2879. 1-phosphatidyl-1D-myo-inositol 4,5-bisphosphate (1-18:0, 2-18:1) transport, nucleus-cytoplasm (reversible)
   1-phosphatidyl-1D-myo-inositol 4,5-bisphosphate (1-18:0, 2-18:1) [cytoplasm] → 1-phosphatidyl-1D-myo-inositol 4,5-bisphosphate (1-18:0, 2-18:1) [nucleus]

2880. 1-phosphatidyl-1D-myo-inositol 4,5-bisphosphate (1-18:0, 2-18:1) transport, nucleus-cytoplasm
   1-phosphatidyl-1D-myo-inositol 4,5-bisphosphate (1-18:0, 2-18:1) [nucleus] → 1-phosphatidyl-1D-myo-inositol 4,5-bisphosphate (1-18:0, 2-18:1) [cytoplasm]

2881. 1-phosphatidyl-1D-myo-inositol 4,5-bisphosphate (1-18:1, 2-18:1) transport, cell envelope-cytoplasm
   1-phosphatidyl-1D-myo-inositol 4,5-bisphosphate (1-18:1, 2-18:1) [cell envelope] → 1-phosphatidyl-1D-myo-inositol 4,5-bisphosphate (1-18:1, 2-18:1) [cytoplasm]

2882. 1-phosphatidyl-1D-myo-inositol 4,5-bisphosphate (1-18:1, 2-18:1) transport, cell envelope-cytoplasm (reversible)
   1-phosphatidyl-1D-myo-inositol 4,5-bisphosphate (1-18:1, 2-18:1) [cytoplasm] → 1-phosphatidyl-1D-myo-inositol 4,5-bisphosphate (1-18:1, 2-18:1) [cell envelope]

2883. 1-phosphatidyl-1D-myo-inositol 4,5-bisphosphate (1-18:1, 2-18:1) transport, cell envelope-ER membrane
   1-phosphatidyl-1D-myo-inositol 4,5-bisphosphate (1-18:1, 2-18:1) [cell envelope] → 1-phosphatidyl-1D-myo-inositol 4,5-bisphosphate (1-18:1, 2-18:1) [endoplasmic reticulum membrane]

2884. 1-phosphatidyl-1D-myo-inositol 4,5-bisphosphate (1-18:1, 2-18:1) transport, cell envelope-ER membrane (reversible)
   1-phosphatidyl-1D-myo-inositol 4,5-bisphosphate (1-18:1, 2-18:1) [endoplasmic reticulum membrane] → 1-phosphatidyl-1D-myo-inositol 4,5-bisphosphate (1-18:1, 2-18:1) [cell envelope]

2885. 1-phosphatidyl-1D-myo-inositol 4,5-bisphosphate (1-18:1, 2-18:1) transport, nucleus-cytoplasm (reversible)
   1-phosphatidyl-1D-myo-inositol 4,5-bisphosphate (1-18:1, 2-18:1) [cytoplasm] → 1-phosphatidyl-1D-myo-inositol 4,5-bisphosphate (1-18:1, 2-18:1) [nucleus]

2886. 1-phosphatidyl-1D-myo-inositol 4,5-bisphosphate (1-18:1, 2-18:1) transport, nucleus-cytoplasm
   1-phosphatidyl-1D-myo-inositol 4,5-bisphosphate (1-18:1, 2-18:1) [nucleus] → 1-phosphatidyl-1D-myo-inositol 4,5-bisphosphate (1-18:1, 2-18:1) [cytoplasm]

2887. 1-phosphatidyl-1D-myo-inositol 4-phosphate (1-16:0, 2-16:1) transport, cell envelope-cytoplasm
   1-phosphatidyl-1D-myo-inositol 4-phosphate (1-16:0, 2-16:1) [cell envelope] → 1-phosphatidyl-1D-myo-inositol 4-phosphate (1-16:0, 2-16:1) [cytoplasm]

2888. 1-phosphatidyl-1D-myo-inositol 4-phosphate (1-16:0, 2-16:1) transport, cell envelope-cytoplasm (reversible)
   1-phosphatidyl-1D-myo-inositol 4-phosphate (1-16:0, 2-16:1) [cytoplasm] → 1-phosphatidyl-1D-myo-inositol 4-phosphate (1-16:0, 2-16:1) [cell envelope]

2889. 1-phosphatidyl-1D-myo-inositol 4-phosphate (1-16:0, 2-16:1) transport, cell envelope-ER membrane
   1-phosphatidyl-1D-myo-inositol 4-phosphate (1-16:0, 2-16:1) [cell envelope] → 1-phosphatidyl-1D-myo-inositol 4-phosphate (1-16:0, 2-16:1) [endoplasmic reticulum membrane]

2890. 1-phosphatidyl-1D-myo-inositol 4-phosphate (1-16:0, 2-16:1) transport, cell envelope-ER membrane (reversible)
   1-phosphatidyl-1D-myo-inositol 4-phosphate (1-16:0, 2-16:1) [endoplasmic reticulum membrane] → 1-phosphatidyl-1D-myo-inositol 4-phosphate (1-16:0, 2-16:1) [cell envelope]

2891. 1-phosphatidyl-1D-myo-inositol 4-phosphate (1-16:1, 2-16:1) transport, cell envelope-cytoplasm
   1-phosphatidyl-1D-myo-inositol 4-phosphate (1-16:1, 2-16:1) [cell envelope] → 1-phosphatidyl-1D-myo-inositol 4-phosphate (1-16:1, 2-16:1) [cytoplasm]

2892. 1-phosphatidyl-1D-myo-inositol 4-phosphate (1-16:1, 2-16:1) transport, cell envelope-cytoplasm (reversible)
   1-phosphatidyl-1D-myo-inositol 4-phosphate (1-16:1, 2-16:1) [cytoplasm] → 1-phosphatidyl-1D-myo-inositol 4-phosphate (1-16:1, 2-16:1) [cell envelope]

2893. 1-phosphatidyl-1D-myo-inositol 4-phosphate (1-16:1, 2-16:1) transport, cell envelope-ER membrane
   1-phosphatidyl-1D-myo-inositol 4-phosphate (1-16:1, 2-16:1) [cell envelope] → 1-phosphatidyl-1D-myo-inositol 4-phosphate (1-16:1, 2-16:1) [endoplasmic reticulum membrane]

2894. 1-phosphatidyl-1D-myo-inositol 4-phosphate (1-16:1, 2-16:1) transport, cell envelope-ER membrane (reversible)
   1-phosphatidyl-1D-myo-inositol 4-phosphate (1-16:1, 2-16:1) [endoplasmic reticulum membrane] → 1-phosphatidyl-1D-myo-inositol 4-phosphate (1-16:1, 2-16:1) [cell envelope]

2895. 1-phosphatidyl-1D-myo-inositol 4-phosphate (1-18:0, 2-16:1) transport, cell envelope-cytoplasm
   1-phosphatidyl-1D-myo-inositol 4-phosphate (1-18:0, 2-16:1) [cell envelope] → 1-phosphatidyl-1D-myo-inositol 4-phosphate (1-18:0, 2-16:1) [cytoplasm]

2896. 1-phosphatidyl-1D-myo-inositol 4-phosphate (1-18:0, 2-16:1) transport, cell envelope-cytoplasm (reversible)
   1-phosphatidyl-1D-myo-inositol 4-phosphate (1-18:0, 2-16:1) [cytoplasm] → 1-phosphatidyl-1D-myo-inositol 4-phosphate (1-18:0, 2-16:1) [cell envelope]

2897. 1-phosphatidyl-1D-myo-inositol 4-phosphate (1-18:0, 2-16:1) transport, cell envelope-ER membrane
   1-phosphatidyl-1D-myo-inositol 4-phosphate (1-18:0, 2-16:1) [cell envelope] → 1-phosphatidyl-1D-myo-inositol 4-phosphate (1-18:0, 2-16:1) [endoplasmic reticulum membrane]

2898. 1-phosphatidyl-1D-myo-inositol 4-phosphate (1-18:0, 2-16:1) transport, cell envelope-ER membrane (reversible)
   1-phosphatidyl-1D-myo-inositol 4-phosphate (1-18:0, 2-16:1) [endoplasmic reticulum membrane] → 1-phosphatidyl-1D-myo-inositol 4-phosphate (1-18:0, 2-16:1) [cell envelope]

2899. 1-phosphatidyl-1D-myo-inositol 4-phosphate (1-18:1, 2-16:1) transport, cell envelope-cytoplasm
   1-phosphatidyl-1D-myo-inositol 4-phosphate (1-18:1, 2-16:1) [cell envelope] → 1-phosphatidyl-1D-myo-inositol 4-phosphate (1-18:1, 2-16:1) [cytoplasm]

2900. 1-phosphatidyl-1D-myo-inositol 4-phosphate (1-18:1, 2-16:1) transport, cell envelope-cytoplasm (reversible)
   1-phosphatidyl-1D-myo-inositol 4-phosphate (1-18:1, 2-16:1) [cytoplasm] → 1-phosphatidyl-1D-myo-inositol 4-phosphate (1-18:1, 2-16:1) [cell envelope]

2901. 1-phosphatidyl-1D-myo-inositol 4-phosphate (1-18:1, 2-16:1) transport, cell envelope-ER membrane
   1-phosphatidyl-1D-myo-inositol 4-phosphate (1-18:1, 2-16:1) [cell envelope] → 1-phosphatidyl-1D-myo-inositol 4-phosphate (1-18:1, 2-16:1) [endoplasmic reticulum membrane]

2902. 1-phosphatidyl-1D-myo-inositol 4-phosphate (1-18:1, 2-16:1) transport, cell envelope-ER membrane (reversible)
   1-phosphatidyl-1D-myo-inositol 4-phosphate (1-18:1, 2-16:1) [endoplasmic reticulum membrane] → 1-phosphatidyl-1D-myo-inositol 4-phosphate (1-18:1, 2-16:1) [cell envelope]

2903. 1-phosphatidyl-1D-myo-inositol 4-phosphate (1-16:0, 2-18:1) transport, cell envelope-cytoplasm
   1-phosphatidyl-1D-myo-inositol 4-phosphate (1-16:0, 2-18:1) [cell envelope] → 1-phosphatidyl-1D-myo-inositol 4-phosphate (1-16:0, 2-18:1) [cytoplasm]

2904. 1-phosphatidyl-1D-myo-inositol 4-phosphate (1-16:0, 2-18:1) transport, cell envelope-cytoplasm (reversible)
   1-phosphatidyl-1D-myo-inositol 4-phosphate (1-16:0, 2-18:1) [cytoplasm] → 1-phosphatidyl-1D-myo-inositol 4-phosphate (1-16:0, 2-18:1) [cell envelope]

2905. 1-phosphatidyl-1D-myo-inositol 4-phosphate (1-16:0, 2-18:1) transport, cell envelope-ER membrane
   1-phosphatidyl-1D-myo-inositol 4-phosphate (1-16:0, 2-18:1) [cell envelope] → 1-phosphatidyl-1D-myo-inositol 4-phosphate (1-16:0, 2-18:1) [endoplasmic reticulum membrane]

2906. 1-phosphatidyl-1D-myo-inositol 4-phosphate (1-16:0, 2-18:1) transport, cell envelope-ER membrane (reversible)
   1-phosphatidyl-1D-myo-inositol 4-phosphate (1-16:0, 2-18:1) [endoplasmic reticulum membrane] → 1-phosphatidyl-1D-myo-inositol 4-phosphate (1-16:0, 2-18:1) [cell envelope]

2907. 1-phosphatidyl-1D-myo-inositol 4-phosphate (1-16:1, 2-18:1) transport, cell envelope-cytoplasm
   1-phosphatidyl-1D-myo-inositol 4-phosphate (1-16:1, 2-18:1) [cell envelope] → 1-phosphatidyl-1D-myo-inositol 4-phosphate (1-16:1, 2-18:1) [cytoplasm]

2908. 1-phosphatidyl-1D-myo-inositol 4-phosphate (1-16:1, 2-18:1) transport, cell envelope-cytoplasm (reversible)
   1-phosphatidyl-1D-myo-inositol 4-phosphate (1-16:1, 2-18:1) [cytoplasm] → 1-phosphatidyl-1D-myo-inositol 4-phosphate (1-16:1, 2-18:1) [cell envelope]

2909. 1-phosphatidyl-1D-myo-inositol 4-phosphate (1-16:1, 2-18:1) transport, cell envelope-ER membrane
   1-phosphatidyl-1D-myo-inositol 4-phosphate (1-16:1, 2-18:1) [cell envelope] → 1-phosphatidyl-1D-myo-inositol 4-phosphate (1-16:1, 2-18:1) [endoplasmic reticulum membrane]

2910. 1-phosphatidyl-1D-myo-inositol 4-phosphate (1-16:1, 2-18:1) transport, cell envelope-ER membrane (reversible)
   1-phosphatidyl-1D-myo-inositol 4-phosphate (1-16:1, 2-18:1) [endoplasmic reticulum membrane] → 1-phosphatidyl-1D-myo-inositol 4-phosphate (1-16:1, 2-18:1) [cell envelope]

2911. 1-phosphatidyl-1D-myo-inositol 4-phosphate (1-18:0, 2-18:1) transport, cell envelope-cytoplasm
   1-phosphatidyl-1D-myo-inositol 4-phosphate (1-18:0, 2-18:1) [cell envelope] → 1-phosphatidyl-1D-myo-inositol 4-phosphate (1-18:0, 2-18:1) [cytoplasm]

2912. 1-phosphatidyl-1D-myo-inositol 4-phosphate (1-18:0, 2-18:1) transport, cell envelope-cytoplasm (reversible)
   1-phosphatidyl-1D-myo-inositol 4-phosphate (1-18:0, 2-18:1) [cytoplasm] → 1-phosphatidyl-1D-myo-inositol 4-phosphate (1-18:0, 2-18:1) [cell envelope]

2913. 1-phosphatidyl-1D-myo-inositol 4-phosphate (1-18:0, 2-18:1) transport, cell envelope-ER membrane
   1-phosphatidyl-1D-myo-inositol 4-phosphate (1-18:0, 2-18:1) [cell envelope] → 1-phosphatidyl-1D-myo-inositol 4-phosphate (1-18:0, 2-18:1) [endoplasmic reticulum membrane]

2914. 1-phosphatidyl-1D-myo-inositol 4-phosphate (1-18:0, 2-18:1) transport, cell envelope-ER membrane (reversible)
   1-phosphatidyl-1D-myo-inositol 4-phosphate (1-18:0, 2-18:1) [endoplasmic reticulum membrane] → 1-phosphatidyl-1D-myo-inositol 4-phosphate (1-18:0, 2-18:1) [cell envelope]

2915. 1-phosphatidyl-1D-myo-inositol 4-phosphate (1-18:1, 2-18:1) transport, cell envelope-cytoplasm
   1-phosphatidyl-1D-myo-inositol 4-phosphate (1-18:1, 2-18:1) [cell envelope] → 1-phosphatidyl-1D-myo-inositol 4-phosphate (1-18:1, 2-18:1) [cytoplasm]

2916. 1-phosphatidyl-1D-myo-inositol 4-phosphate (1-18:1, 2-18:1) transport, cell envelope-cytoplasm (reversible)
   1-phosphatidyl-1D-myo-inositol 4-phosphate (1-18:1, 2-18:1) [cytoplasm] → 1-phosphatidyl-1D-myo-inositol 4-phosphate (1-18:1, 2-18:1) [cell envelope]

2917. 1-phosphatidyl-1D-myo-inositol 4-phosphate (1-18:1, 2-18:1) transport, cell envelope-ER membrane
   1-phosphatidyl-1D-myo-inositol 4-phosphate (1-18:1, 2-18:1) [cell envelope] → 1-phosphatidyl-1D-myo-inositol 4-phosphate (1-18:1, 2-18:1) [endoplasmic reticulum membrane]

2918. 1-phosphatidyl-1D-myo-inositol 4-phosphate (1-18:1, 2-18:1) transport, cell envelope-ER membrane (reversible)
   1-phosphatidyl-1D-myo-inositol 4-phosphate (1-18:1, 2-18:1) [endoplasmic reticulum membrane] → 1-phosphatidyl-1D-myo-inositol 4-phosphate (1-18:1, 2-18:1) [cell envelope]

2919. 1-phosphatidyl-1D-myo-inositol 3,5-bisphosphate (1-16:0, 2-16:1) transport, vacuolar membrane-cytoplasm
   1-phosphatidyl-1D-myo-inositol 3,5-bisphosphate (1-16:0, 2-16:1) [vacuolar membrane] → 1-phosphatidyl-1D-myo-inositol 3,5-bisphosphate (1-16:0, 2-16:1) [cytoplasm]

2920. 1-phosphatidyl-1D-myo-inositol 3,5-bisphosphate (1-16:0, 2-16:1) transport, vacuolar membrane-cytoplasm (reversible)
   1-phosphatidyl-1D-myo-inositol 3,5-bisphosphate (1-16:0, 2-16:1) [cytoplasm] → 1-phosphatidyl-1D-myo-inositol 3,5-bisphosphate (1-16:0, 2-16:1) [vacuolar membrane]

2921. 1-phosphatidyl-1D-myo-inositol 3,5-bisphosphate (1-16:0, 2-16:1) transport, vacuolar membrane-cell envelope
   1-phosphatidyl-1D-myo-inositol 3,5-bisphosphate (1-16:0, 2-16:1) [vacuolar membrane] → 1-phosphatidyl-1D-myo-inositol 3,5-bisphosphate (1-16:0, 2-16:1) [cell envelope]

2922. 1-phosphatidyl-1D-myo-inositol 3,5-bisphosphate (1-16:0, 2-16:1) transport, vacuolar membrane-cell envelope (reversible)
   1-phosphatidyl-1D-myo-inositol 3,5-bisphosphate (1-16:0, 2-16:1) [cell envelope] → 1-phosphatidyl-1D-myo-inositol 3,5-bisphosphate (1-16:0, 2-16:1) [vacuolar membrane]

2923. 1-phosphatidyl-1D-myo-inositol 3,5-bisphosphate (1-16:1, 2-16:1) transport, vacuolar membrane-cytoplasm
   1-phosphatidyl-1D-myo-inositol 3,5-bisphosphate (1-16:1, 2-16:1) [vacuolar membrane] → 1-phosphatidyl-1D-myo-inositol 3,5-bisphosphate (1-16:1, 2-16:1) [cytoplasm]

2924. 1-phosphatidyl-1D-myo-inositol 3,5-bisphosphate (1-16:1, 2-16:1) transport, vacuolar membrane-cytoplasm (reversible)
   1-phosphatidyl-1D-myo-inositol 3,5-bisphosphate (1-16:1, 2-16:1) [cytoplasm] → 1-phosphatidyl-1D-myo-inositol 3,5-bisphosphate (1-16:1, 2-16:1) [vacuolar membrane]

2925. 1-phosphatidyl-1D-myo-inositol 3,5-bisphosphate (1-16:1, 2-16:1) transport, vacuolar membrane-cell envelope
   1-phosphatidyl-1D-myo-inositol 3,5-bisphosphate (1-16:1, 2-16:1) [vacuolar membrane] → 1-phosphatidyl-1D-myo-inositol 3,5-bisphosphate (1-16:1, 2-16:1) [cell envelope]

2926. 1-phosphatidyl-1D-myo-inositol 3,5-bisphosphate (1-16:1, 2-16:1) transport, vacuolar membrane-cell envelope (reversible)
   1-phosphatidyl-1D-myo-inositol 3,5-bisphosphate (1-16:1, 2-16:1) [cell envelope] → 1-phosphatidyl-1D-myo-inositol 3,5-bisphosphate (1-16:1, 2-16:1) [vacuolar membrane]

2927. 1-phosphatidyl-1D-myo-inositol 3,5-bisphosphate (1-18:0, 2-16:1) transport, vacuolar membrane-cytoplasm
   1-phosphatidyl-1D-myo-inositol 3,5-bisphosphate (1-18:0, 2-16:1) [vacuolar membrane] → 1-phosphatidyl-1D-myo-inositol 3,5-bisphosphate (1-18:0, 2-16:1) [cytoplasm]

2928. 1-phosphatidyl-1D-myo-inositol 3,5-bisphosphate (1-18:0, 2-16:1) transport, vacuolar membrane-cytoplasm (reversible)
   1-phosphatidyl-1D-myo-inositol 3,5-bisphosphate (1-18:0, 2-16:1) [cytoplasm] → 1-phosphatidyl-1D-myo-inositol 3,5-bisphosphate (1-18:0, 2-16:1) [vacuolar membrane]

2929. 1-phosphatidyl-1D-myo-inositol 3,5-bisphosphate (1-18:0, 2-16:1) transport, vacuolar membrane-cell envelope
   1-phosphatidyl-1D-myo-inositol 3,5-bisphosphate (1-18:0, 2-16:1) [vacuolar membrane] → 1-phosphatidyl-1D-myo-inositol 3,5-bisphosphate (1-18:0, 2-16:1) [cell envelope]

2930. 1-phosphatidyl-1D-myo-inositol 3,5-bisphosphate (1-18:0, 2-16:1) transport, vacuolar membrane-cell envelope (reversible)
   1-phosphatidyl-1D-myo-inositol 3,5-bisphosphate (1-18:0, 2-16:1) [cell envelope] → 1-phosphatidyl-1D-myo-inositol 3,5-bisphosphate (1-18:0, 2-16:1) [vacuolar membrane]

2931. 1-phosphatidyl-1D-myo-inositol 3,5-bisphosphate (1-18:1, 2-16:1) transport, vacuolar membrane-cytoplasm
   1-phosphatidyl-1D-myo-inositol 3,5-bisphosphate (1-18:1, 2-16:1) [vacuolar membrane] → 1-phosphatidyl-1D-myo-inositol 3,5-bisphosphate (1-18:1, 2-16:1) [cytoplasm]

2932. 1-phosphatidyl-1D-myo-inositol 3,5-bisphosphate (1-18:1, 2-16:1) transport, vacuolar membrane-cytoplasm (reversible)
   1-phosphatidyl-1D-myo-inositol 3,5-bisphosphate (1-18:1, 2-16:1) [cytoplasm] → 1-phosphatidyl-1D-myo-inositol 3,5-bisphosphate (1-18:1, 2-16:1) [vacuolar membrane]

2933. 1-phosphatidyl-1D-myo-inositol 3,5-bisphosphate (1-18:1, 2-16:1) transport, vacuolar membrane-cell envelope
   1-phosphatidyl-1D-myo-inositol 3,5-bisphosphate (1-18:1, 2-16:1) [vacuolar membrane] → 1-phosphatidyl-1D-myo-inositol 3,5-bisphosphate (1-18:1, 2-16:1) [cell envelope]

2934. 1-phosphatidyl-1D-myo-inositol 3,5-bisphosphate (1-18:1, 2-16:1) transport, vacuolar membrane-cell envelope (reversible)
   1-phosphatidyl-1D-myo-inositol 3,5-bisphosphate (1-18:1, 2-16:1) [cell envelope] → 1-phosphatidyl-1D-myo-inositol 3,5-bisphosphate (1-18:1, 2-16:1) [vacuolar membrane]

2935. 1-phosphatidyl-1D-myo-inositol 3,5-bisphosphate (1-16:0, 2-18:1) transport, vacuolar membrane-cytoplasm
   1-phosphatidyl-1D-myo-inositol 3,5-bisphosphate (1-16:0, 2-18:1) [vacuolar membrane] → 1-phosphatidyl-1D-myo-inositol 3,5-bisphosphate (1-16:0, 2-18:1) [cytoplasm]

2936. 1-phosphatidyl-1D-myo-inositol 3,5-bisphosphate (1-16:0, 2-18:1) transport, vacuolar membrane-cytoplasm (reversible)
   1-phosphatidyl-1D-myo-inositol 3,5-bisphosphate (1-16:0, 2-18:1) [cytoplasm] → 1-phosphatidyl-1D-myo-inositol 3,5-bisphosphate (1-16:0, 2-18:1) [vacuolar membrane]

2937. 1-phosphatidyl-1D-myo-inositol 3,5-bisphosphate (1-16:0, 2-18:1) transport, vacuolar membrane-cell envelope
   1-phosphatidyl-1D-myo-inositol 3,5-bisphosphate (1-16:0, 2-18:1) [vacuolar membrane] → 1-phosphatidyl-1D-myo-inositol 3,5-bisphosphate (1-16:0, 2-18:1) [cell envelope]

2938. 1-phosphatidyl-1D-myo-inositol 3,5-bisphosphate (1-16:0, 2-18:1) transport, vacuolar membrane-cell envelope (reversible)
   1-phosphatidyl-1D-myo-inositol 3,5-bisphosphate (1-16:0, 2-18:1) [cell envelope] → 1-phosphatidyl-1D-myo-inositol 3,5-bisphosphate (1-16:0, 2-18:1) [vacuolar membrane]

2939. 1-phosphatidyl-1D-myo-inositol 3,5-bisphosphate (1-16:1, 2-18:1) transport, vacuolar membrane-cytoplasm
   1-phosphatidyl-1D-myo-inositol 3,5-bisphosphate (1-16:1, 2-18:1) [vacuolar membrane] → 1-phosphatidyl-1D-myo-inositol 3,5-bisphosphate (1-16:1, 2-18:1) [cytoplasm]

2940. 1-phosphatidyl-1D-myo-inositol 3,5-bisphosphate (1-16:1, 2-18:1) transport, vacuolar membrane-cytoplasm (reversible)
   1-phosphatidyl-1D-myo-inositol 3,5-bisphosphate (1-16:1, 2-18:1) [cytoplasm] → 1-phosphatidyl-1D-myo-inositol 3,5-bisphosphate (1-16:1, 2-18:1) [vacuolar membrane]

2941. 1-phosphatidyl-1D-myo-inositol 3,5-bisphosphate (1-16:1, 2-18:1) transport, vacuolar membrane-cell envelope
   1-phosphatidyl-1D-myo-inositol 3,5-bisphosphate (1-16:1, 2-18:1) [vacuolar membrane] → 1-phosphatidyl-1D-myo-inositol 3,5-bisphosphate (1-16:1, 2-18:1) [cell envelope]

2942. 1-phosphatidyl-1D-myo-inositol 3,5-bisphosphate (1-16:1, 2-18:1) transport, vacuolar membrane-cell envelope (reversible)
   1-phosphatidyl-1D-myo-inositol 3,5-bisphosphate (1-16:1, 2-18:1) [cell envelope] → 1-phosphatidyl-1D-myo-inositol 3,5-bisphosphate (1-16:1, 2-18:1) [vacuolar membrane]

2943. 1-phosphatidyl-1D-myo-inositol 3,5-bisphosphate (1-18:0, 2-18:1) transport, vacuolar membrane-cytoplasm
   1-phosphatidyl-1D-myo-inositol 3,5-bisphosphate (1-18:0, 2-18:1) [vacuolar membrane] → 1-phosphatidyl-1D-myo-inositol 3,5-bisphosphate (1-18:0, 2-18:1) [cytoplasm]

2944. 1-phosphatidyl-1D-myo-inositol 3,5-bisphosphate (1-18:0, 2-18:1) transport, vacuolar membrane-cytoplasm (reversible)
   1-phosphatidyl-1D-myo-inositol 3,5-bisphosphate (1-18:0, 2-18:1) [cytoplasm] → 1-phosphatidyl-1D-myo-inositol 3,5-bisphosphate (1-18:0, 2-18:1) [vacuolar membrane]

2945. 1-phosphatidyl-1D-myo-inositol 3,5-bisphosphate (1-18:0, 2-18:1) transport, vacuolar membrane-cell envelope
   1-phosphatidyl-1D-myo-inositol 3,5-bisphosphate (1-18:0, 2-18:1) [vacuolar membrane] → 1-phosphatidyl-1D-myo-inositol 3,5-bisphosphate (1-18:0, 2-18:1) [cell envelope]

2946. 1-phosphatidyl-1D-myo-inositol 3,5-bisphosphate (1-18:0, 2-18:1) transport, vacuolar membrane-cell envelope (reversible)
   1-phosphatidyl-1D-myo-inositol 3,5-bisphosphate (1-18:0, 2-18:1) [cell envelope] → 1-phosphatidyl-1D-myo-inositol 3,5-bisphosphate (1-18:0, 2-18:1) [vacuolar membrane]

2947. 1-phosphatidyl-1D-myo-inositol 3,5-bisphosphate (1-18:1, 2-18:1) transport, vacuolar membrane-cytoplasm
   1-phosphatidyl-1D-myo-inositol 3,5-bisphosphate (1-18:1, 2-18:1) [vacuolar membrane] → 1-phosphatidyl-1D-myo-inositol 3,5-bisphosphate (1-18:1, 2-18:1) [cytoplasm]

2948. 1-phosphatidyl-1D-myo-inositol 3,5-bisphosphate (1-18:1, 2-18:1) transport, vacuolar membrane-cytoplasm (reversible)
   1-phosphatidyl-1D-myo-inositol 3,5-bisphosphate (1-18:1, 2-18:1) [cytoplasm] → 1-phosphatidyl-1D-myo-inositol 3,5-bisphosphate (1-18:1, 2-18:1) [vacuolar membrane]

2949. 1-phosphatidyl-1D-myo-inositol 3,5-bisphosphate (1-18:1, 2-18:1) transport, vacuolar membrane-cell envelope
   1-phosphatidyl-1D-myo-inositol 3,5-bisphosphate (1-18:1, 2-18:1) [vacuolar membrane] → 1-phosphatidyl-1D-myo-inositol 3,5-bisphosphate (1-18:1, 2-18:1) [cell envelope]

2950. 1-phosphatidyl-1D-myo-inositol 3,5-bisphosphate (1-18:1, 2-18:1) transport, vacuolar membrane-cell envelope (reversible)
   1-phosphatidyl-1D-myo-inositol 3,5-bisphosphate (1-18:1, 2-18:1) [cell envelope] → 1-phosphatidyl-1D-myo-inositol 3,5-bisphosphate (1-18:1, 2-18:1) [vacuolar membrane]

2951. TAG (1-16:0, 2-16:1, 3-16:0) transport, ER membrane-lipid particle
   triglyceride (1-16:0, 2-16:1, 3-16:0) [endoplasmic reticulum membrane] → triglyceride (1-16:0, 2-16:1, 3-16:0) [lipid particle]

2952. TAG (1-16:0, 2-16:1, 3-16:0) transport, ER membrane-lipid particle (reversible)
   triglyceride (1-16:0, 2-16:1, 3-16:0) [lipid particle] → triglyceride (1-16:0, 2-16:1, 3-16:0) [endoplasmic reticulum membrane]

2953. TAG (1-16:0, 2-16:1, 3-16:1) transport, ER membrane-lipid particle
   triglyceride (1-16:0, 2-16:1, 3-16:1) [endoplasmic reticulum membrane] → triglyceride (1-16:0, 2-16:1, 3-16:1) [lipid particle]